Vitamin B6 metabolism - Candidatus Thiothrix sulfatifontis
KEGG pathway tsj00750
Organism: Candidatus Thiothrix sulfatifontis (Prokaryotes > Bacteria > other Gammaproteobacteria > Thiothrix)
Derived from the reference map by orthology, which does not show that the pathway is active here.
Only part of this genome's gene assignments is listed here.
Class: Metabolism > Metabolism of cofactors and vitamins

[Pyridoxal phosphate biosynthesis, erythrose-4P => pyridoxal-P (module M00124, partly present)]
(1) D-Erythrose 4-phosphate <=> 4-Phospho-D-erythronate. Reaction R01825.
(2) 4-Phospho-D-erythronate <=> 2-Oxo-3-hydroxy-4-phosphobutanoate. Reaction R04210.
(3) 2-Oxo-3-hydroxy-4-phosphobutanoate <=> O-Phospho-4-hydroxy-L-threonine. O-Phospho-4-hydroxy-L-threonine + 2-Oxoglutarate <=> 2-Oxo-3-hydroxy-4-phosphobutanoate + L-Glutamate (R05085, EC 2.6.1.52). Catalysed by phosphoserine aminotransferase: serC (L3K52_15800).
(4) O-Phospho-4-hydroxy-L-threonine => 2-Amino-3-oxo-4-phosphonooxybutyrate. O-Phospho-4-hydroxy-L-threonine + NAD+ <=> 2-Amino-3-oxo-4-phosphonooxybutyrate + NADH + H+ (R05681, EC 1.1.1.262). Catalysed by 4-hydroxythreonine-4-phosphate dehydrogenase: pdxA (L3K52_11595).
(5) 2-Amino-3-oxo-4-phosphonooxybutyrate => 3-Amino-2-oxopropyl phosphate. 2-Amino-3-oxo-4-phosphonooxybutyrate <=> 3-Amino-2-oxopropyl phosphate + CO2 (R07406, EC 1.1.1.262). Catalysed by 4-hydroxythreonine-4-phosphate dehydrogenase: pdxA.
(6) 3-Amino-2-oxopropyl phosphate => Pyridoxine phosphate. 3-Amino-2-oxopropyl phosphate + 1-Deoxy-D-xylulose 5-phosphate <=> Pyridoxine phosphate + Orthophosphate + 2 H2O (R05838, EC 2.6.99.2). Catalysed by pyridoxine 5-phosphate synthase: pdxJ (L3K52_15925).
(7) Pyridoxine phosphate => Pyridoxal phosphate. Pyridoxine phosphate + Oxygen <=> Hydrogen peroxide + Pyridoxal phosphate (R00278, EC 1.4.3.5). Catalysed by pyridoxamine 5'-phosphate oxidase: pdxH (L3K52_04835).

[Further reactions]
O-Phospho-4-hydroxy-L-threonine => 4-Hydroxy-L-threonine. O-Phospho-4-hydroxy-L-threonine + H2O <=> 4-Hydroxy-L-threonine + Orthophosphate (R05086, EC 4.2.3.1). Catalysed by threonine synthase: thrC (L3K52_15440).
Pyridoxine <=> Pyridoxal. Pyridoxine + Oxygen <=> Pyridoxal + Hydrogen peroxide (R01711, EC 1.4.3.5). Catalysed by pyridoxamine 5'-phosphate oxidase: pdxH.
Pyridoxamine phosphate => Pyridoxal phosphate. Pyridoxamine phosphate + H2O + Oxygen <=> Pyridoxal phosphate + Ammonia + Hydrogen peroxide (R00277, EC 1.4.3.5). Catalysed by pyridoxamine 5'-phosphate oxidase: pdxH.
Pyridoxamine <=> Pyridoxal. Pyridoxamine + H2O + Oxygen <=> Pyridoxal + Ammonia + Hydrogen peroxide (R01710, EC 1.4.3.5). Catalysed by pyridoxamine 5'-phosphate oxidase: pdxH.
